# Carbohydrate metabolism > sucrose metabolism > biosynthesis > cytosolic UDP-glucose pyrophosphorylase

Organism: Brassica oleracea
Source: MapMan bin assignment (PLAZA 5.0)

Genes assigned to this bin (1):
- BolC5t35024H

Identifier: 3.1.2.6
Parent bin: Carbohydrate metabolism > sucrose metabolism > biosynthesis
